Axon guidance - Puma concolor (puma)
KEGG pathway pcoo04360
Organism: Puma concolor (puma) (Eukaryotes > Animals > Mammals > Carnivora)
Projected from a reference pathway through KEGG orthologs, so not all of it need apply to this organism.
Class: Organismal Systems > Development and regeneration

## Interactions and regulation (reference wiring, genes placed by orthology)
- Key: -> activation, -| inhibition, => induced expression, =| repressed expression, --- binding, -+- dissociation, ..> indirect effect, -/- lost interaction, ... state change.
- NTNG1 --- LRRC4C
- DCC -> PLCG1/PLCG2
- DCC -> PTK2 (phosphorylation)
- DCC --- NCK1
- NCK1 --- PAK1 group (PAK1, PAK2, PAK3, PAK5, PAK6)
- PTK2 -> FYN; SRC
- SRC -> RAC1/RAC2; CDC42
- CDC42 -> PAK1 group; ABLIM1/ABLIM2/ABLIM3
- RAC1/RAC2 -> PAK1 group; ABLIM1/ABLIM2/ABLIM3
- FYN -> RAC1/RAC2; CDC42
- FYN -| RHOA
- RHOA -> ROCK1/ROCK2
- PLCG1/PLCG2 -> Calcium cation (indirect effect)
- Calcium cation -> PPP3CB group (PPP3CB, PPP3CA, PPP3CC, PPP3R2, PPP3R1)
- PPP3CB group -> NFATC2/NFATC3/NFATC4 (dephosphorylation)
- NEO1 -> PTK2
- NEO1 --- ARHGEF12
- PTK2 -> RHOA (indirect effect)
- ROCK1/ROCK2 -> MYL5 group (MYL5, MYL9, 112868098 [MYL12], 112868099 [MYL12]) (phosphorylation)
- PTK2 -> DCC; UNC5B group (UNC5B, UNC5C, UNC5D, UNC5A) (phosphorylation)
- UNC5B group --- PTPN11/112848412 [PTPN11]
- SRC -> DCC; UNC5B group (phosphorylation)
- EFNA5/112851620 [EFNA] -> RASA1; FYN; EPHA1 group (EPHA1, EPHA2, EPHA3, EPHA4, EPHA5, EPHA6, EPHA7, EPHA8)
- EPHA1 group -> ABL1; RASA1; NGEF
- NGEF -> RHOA
- NGEF -| RAC1/RAC2; CDC42
- RASA1 -| KRAS/NRAS
- KRAS/NRAS -> MAPK3/MAPK1 (indirect effect)
- ABL1 -> ENAH
- EFNB3/EFNB2/EFNB1 -> EPHB1 group (EPHB1, EPHB2, EPHB3, EPHB4)
- EFNB3/EFNB2/EFNB1 --- RGS3
- RGS3 -| GNAI2/GNAI1/GNAI3
- EPHB1 group -> ABL1; RASA1; NGEF
- CXCL12 -> CXCR4
- CXCR4 -> GNAI2/GNAI1/GNAI3
- SLIT1 -> ROBO2; ROBO1
- ROBO1 -> SRGAP3/SRGAP2/SRGAP1; PAK1 group
- PAK1 group -> RAC1/RAC2
- SRGAP3/SRGAP2/SRGAP1 -| CDC42
- ROBO2 -> SRGAP3/SRGAP2/SRGAP1; PAK1 group
- SLIT2 -> ROBO2; ROBO1
- ROBO3 -| ROBO1
- ABL1 -> ENAH; ROBO2; ROBO1 (phosphorylation)
- SEMA3F group (SEMA3F, SEMA3B, SEMA3G, SEMA3A, SEMA3C, SEMA3E, SEMA3D) -> NRP1
- L1CAM -> NRP1
- FES -> PLXNA2 group (PLXNA2, PLXNA1, PLXNA4, PLXNA3); DPYSL2 (phosphorylation)
- PLXNA2 group -> RAC1/RAC2
- PLXNA2 group --- RND1; NRP1
- PAK1 group -> LIMK2 (phosphorylation)
- LIMK2 -| CFL1/CFL2 (phosphorylation)
- RND1 -| RHOA
- FYN -> PLXNA2 group; CDK5 (phosphorylation)
- CDK5 -> DPYSL2 (phosphorylation)
- RHOD -| RND1
- RHOD --- PLXNA2 group
- GSK3B -> DPYSL2 (phosphorylation)
- SEMA4A group (SEMA4A, SEMA4G, SEMA4B, SEMA4D, SEMA4F, SEMA4C) -> PLXNB1/PLXNB3
- PLXNB1/PLXNB3 -| RAC1/RAC2
- PLXNB1/PLXNB3 --- MET; RND1; ARHGEF12
- ARHGEF12 -> RHOA
- RHOA -> RAF1 (indirect effect)
- RND1 -> RHOA
- SEMA7A -> PLXNC1; ITGB1
- ITGB1 -> PTK2 (indirect effect)
- PTK2 -> MAPK3/MAPK1 (indirect effect)
- PTCH1 -> SMO
- SMO -> PRKCA
- SMO -> Calcium cation (indirect effect)
- Calcium cation -> PRKCA
- PRKCA -> ILK (phosphorylation)
- WNT5A/WNT5B -> FZD3; RYK
- RYK -> Calcium cation (indirect effect)
- Calcium cation -> CAMK2G group (CAMK2G, CAMK2D, CAMK2B, CAMK2A)
- FZD3 -> Calcium cation (indirect effect)
- BOC -> SMO
- SMO -> FYN/SRC (phosphorylation, indirect effect)
- WNT4 -> FZD3
- FZD3 -> PIK3CD group (PIK3CD, PIK3CB, PIK3CA, PIK3R1, PIK3R3) (indirect effect)
- PIK3CD group -> PDPK1 (indirect effect)
- PDPK1 -> the complex of PRKCZ + PARD6A/PARD6B + PARD3 (indirect effect)
- the complex of PRKCZ + PARD6A/PARD6B + PARD3 -| GSK3B (phosphorylation)
- the complex of BMP7 + GDF7 -> the complex of BMPR1B + BMPR2
- TRPC1 group (TRPC1, TRPC3, TRPC4, TRPC5, TRPC6) -> BMPR2
- PPP3CB group -> SSH3/SSH2/SSH1
- SSH3/SSH2/SSH1 -> CFL1/CFL2 (dephosphorylation)
- PARD3 --- the complex of PRKCZ + PARD6A/PARD6B

## Genes
- WNT4 (112862190): protein Wnt-4 [K00408]
- WNT5A (112852688): protein Wnt-5a [K00444]
- WNT5B (112867516): protein Wnt-5b [K00444]
- PIK3CD (112848856): phosphatidylinositol 4,5-bisphosphate 3-kinase catalytic subunit delta isoform [K00922; EC 2.7.1.153]
- PIK3CB (112849397): phosphatidylinositol 4,5-bisphosphate 3-kinase catalytic subunit beta isoform [K00922; EC 2.7.1.153]
- PIK3CA (112849524): phosphatidylinositol 4,5-bisphosphate 3-kinase catalytic subunit alpha isoform [K00922; EC 2.7.1.153]
- PLCG1 (112869500): 1-phosphatidylinositol 4,5-bisphosphate phosphodiesterase gamma-1 [K01116; EC 3.1.4.11]
- CDK5 (112866624): cyclin-dependent-like kinase 5 isoform X1 [K02090; EC 2.7.11.22]
- FZD3 (112858405): frizzled-3 [K02329]
- PIK3R1 (112861619): phosphatidylinositol 3-kinase regulatory subunit alpha isoform X1 [K02649]
- PIK3R3 (112868847): phosphoinositide-3-kinase regulatory subunit alpha/beta/delta [K02649]
- PRKCA (112864470): LOW QUALITY PROTEIN: protein kinase C alpha type [K02677; EC 2.7.11.13]
- GSK3B (112850475): glycogen synthase kinase-3 beta isoform X1 [K03083; EC 2.7.11.26]
- CXCR4 (112848859): C-X-C chemokine receptor type 4 [K04189]
- PARD3 (112867938): partitioning defective 3 homolog [K04237]
- PPP3CB (112854258): serine/threonine-protein phosphatase 2B catalytic subunit beta isoform isoform X1 [K04348; EC 3.1.3.16]
- PPP3CA (112858792): serine/threonine-protein phosphatase 2B catalytic subunit alpha isoform [K04348; EC 3.1.3.16]
- PPP3CC (112869884): serine/threonine-protein phosphatase 2B catalytic subunit gamma isoform [K04348; EC 3.1.3.16]
- RASA1 (112861428): ras GTPase-activating protein 1 [K04352]
- RAF1 (112859466): RAF proto-oncogene serine/threonine-protein kinase isoform X1 [K04366; EC 2.7.11.1]
- MAPK3 (112856394): mitogen-activated protein kinase 3 [K04371; EC 2.7.11.24]
- MAPK1 (112870302): mitogen-activated protein kinase 1 [K04371; EC 2.7.11.24]
- RAC1 (112859959): ras-related C3 botulinum toxin substrate 1 [K04392]
- CDC42 (112872162): cell division control protein 42 homolog [K04393]
- PAK1 (112865943): serine/threonine-protein kinase PAK 1 [K04409; EC 2.7.11.1]
- PAK2 (112850498): serine/threonine-protein kinase PAK 2 [K04410; EC 2.7.11.1]
- RHOA (112853046): transforming protein RhoA [K04513]
- ROCK1 (112868225): LOW QUALITY PROTEIN: rho-associated protein kinase 1 [K04514; EC 2.7.11.39]
- CAMK2G (112854376): calcium/calmodulin-dependent protein kinase type II subunit gamma [K04515; EC 2.7.11.17]
- CAMK2D (112858645): calcium/calmodulin-dependent protein kinase type II subunit delta isoform X1 [K04515; EC 2.7.11.17]
- CAMK2B (112859917): calcium/calmodulin-dependent protein kinase type II subunit beta [K04515; EC 2.7.11.17]
- CAMK2A (112860328): calcium/calmodulin-dependent protein kinase type II subunit alpha isoform X1 [K04515; EC 2.7.11.17]
- GNAI2 (112852602): guanine nucleotide-binding protein G(i) subunit alpha-2 [K04630]
- GNAI1 (112866857): guanine nucleotide-binding protein G(i) subunit alpha-1 [K04630]
- GNAI3 (112872095): guanine nucleotide-binding protein G(k) subunit alpha [K04630]
- BMPR2 (112871614): bone morphogenetic protein receptor type-2 [K04671; EC 2.7.11.30]
- TRPC1 (112849358): short transient receptor potential channel 1 isoform X1 [K04964]
- TRPC3 (112858482): transient receptor potential cation channel subfamily C member 3 [K04966]
- TRPC4 (112860239): transient receptor potential cation channel subfamily C member 4 [K04967]
- TRPC5 (112870896): short transient receptor potential channel 5 [K04968]
- TRPC6 (112865903): transient receptor potential cation channel subfamily C member 6 [K04969]
- MET (112866634): hepatocyte growth factor receptor [K05099; EC 2.7.10.1]
- EPHA1 (112866468): ephrin type-A receptor 1 [K05102; EC 2.7.10.1]
- EPHA2 (112861861): ephrin type-A receptor 2 [K05103; EC 2.7.10.1]
- EPHA3 (112849613): ephrin type-A receptor 3 [K05104; EC 2.7.10.1]
- EPHA4 (112872059): ephrin type-A receptor 4 [K05105; EC 2.7.10.1]
- EPHA5 (112858362): ephrin type-A receptor 5 isoform X1 [K05106; EC 2.7.10.1]
- EPHA6 (112850180): ephrin type-A receptor 6 isoform X1 [K05107; EC 2.7.10.1]
- EPHA7 (112862278): ephrin type-A receptor 7 isoform X1 [K05108; EC 2.7.10.1]
- EPHA8 (112862197): ephrin type-A receptor 8 [K05109; EC 2.7.10.1]
- EPHB1 (112850023): ephrin type-B receptor 1 [K05110; EC 2.7.10.1]
- EPHB2 (112862224): ephrin type-B receptor 2 [K05111; EC 2.7.10.1]
- EPHB3 (112849919): ephrin type-B receptor 3 [K05112; EC 2.7.10.1]
- EPHB4 (112859918): ephrin type-B receptor 4 [K05113; EC 2.7.10.1]
- RYK (112850024): tyrosine-protein kinase RYK [K05128; EC 2.7.10.1]
- 112851620: ephrin-A4-like [K05462]
- EFNA5 (112860543): LOW QUALITY PROTEIN: ephrin-A5 [K05462]
- EFNB3 (112857002): ephrin-B3 [K05463]
- EFNB2 (112860742): ephrin-B2 [K05463]
- EFNB1 (112871061): ephrin-B1 [K05463]
- FYN (112862059): tyrosine-protein kinase Fyn isoform X1 [K05703; EC 2.7.10.2]
- SRC (112869273): proto-oncogene tyrosine-protein kinase Src [K05704; EC 2.7.10.2]
- ITGB1 (112867303): integrin beta-1 [K05719]
- PTK2 (112859711): focal adhesion kinase 1-like [K05725; EC 2.7.10.2]
- PAK3 (112871314): serine/threonine-protein kinase PAK 3 isoform X1 [K05733; EC 2.7.11.1]
- PAK6 (112855361): serine/threonine-protein kinase PAK 6 isoform X1 [K05735; EC 2.7.11.1]
- PAK5 (112868968): serine/threonine-protein kinase PAK 5 [K05736; EC 2.7.11.1]
- LIMK2 (112870101): LIM domain kinase 2 isoform X1 [K05744; EC 2.7.11.1]
- ENAH (112863169): protein enabled homolog [K05746]
- CFL1 (112852178): cofilin-1 [K05765]
- CFL2 (112856087): cofilin-2 [K05765]
- SSH3 (112851962): protein phosphatase Slingshot homolog 3 [K05766; EC 3.1.3.16, 3.1.3.48]
- SSH2 (112852006): protein phosphatase Slingshot homolog 2 isoform X1 [K05766; EC 3.1.3.16, 3.1.3.48]
- SSH1 (112870454): protein phosphatase Slingshot homolog 1 [K05766; EC 3.1.3.16, 3.1.3.48]
- PLCG2 (112857487): 1-phosphatidylinositol 4,5-bisphosphate phosphodiesterase gamma-2 [K05859; EC 3.1.4.11]
- PARD6A (112857433): partitioning defective 6 homolog alpha isoform X1 [K06093]
- PARD6B (112869298): partitioning defective 6 homolog beta [K06093]
- PTCH1 (112868509): patched 1 [K06225]
- SMO (112866889): smoothened homolog [K06226]
- PPP3R2 (112861555): calcineurin subunit B type 2 [K06268]
- PPP3R1 (112869328): calcineurin subunit B type 1 [K06268]
- ILK (112865342): integrin-linked protein kinase isoform X1 [K06272; EC 2.7.11.1]
- PDPK1 (112853361): LOW QUALITY PROTEIN: 3-phosphoinositide-dependent protein kinase 1 [K06276; EC 2.7.11.1]
- SEMA4A (112851692): semaphorin-4A [K06521]
- SEMA4G (112854474): semaphorin-4G [K06521]
- SEMA4B (112855191): semaphorin-4B [K06521]
- SEMA4D (112868537): semaphorin-4D [K06521]
- SEMA4F (112869146): semaphorin-4F [K06521]
- SEMA4C (112869629): semaphorin-4C [K06521]
- SEMA7A (112855520): semaphorin-7A [K06529]
- L1CAM (112871311): neural cell adhesion molecule L1 isoform X1 [K06550]
- PLXNC1 (112863304): plexin-C1 [K06572]
- ABL1 (112871107): tyrosine-protein kinase ABL1 [K06619; EC 2.7.10.2]
- NRP1 (112867940): neuropilin-1 [K06724]
- ROBO1 (112849810): roundabout, axon guidance receptor 1 [K06753]
- ROBO2 (112849809): roundabout homolog 2 [K06754]
- ROBO3 (112865803): roundabout, axon guidance receptor 3 [K06755]
- DCC (112868165): deleted in colorectal carcinoma [K06765]
- NEO1 (112855528): neogenin [K06766]
- PLXNA2 (112857684): plexin A [K06820]
- PLXNA1 (112858068): plexin A [K06820]
- PLXNA4 (112866299): plexin A [K06820]
- PLXNA3 (112871095): plexin A [K06820]
- PLXNB1 (112852441): plexin B [K06821]
- PLXNB3 (112871299): plexin B [K06821]
- SLIT1 (112854325): slit homolog 1 protein [K06838]
- SLIT2 (112858611): slit homolog 2 protein isoform X1 [K06839]
- SEMA3F (112852505): semaphorin 3 [K06840]
- SEMA3B (112852525): semaphorin 3 [K06840]
- SEMA3G (112852686): semaphorin 3 [K06840]
- SEMA3A (112866595): semaphorin 3 [K06840]
- SEMA3C (112866623): semaphorin 3 [K06840]
- SEMA3E (112866675): semaphorin 3 [K06840]
- SEMA3D (112866697): semaphorin 3 [K06840]
- SEMA5B (112849449): semaphorin 5 [K06841]
- SEMA5A (112860406): semaphorin 5 [K06841]
- SEMA6D (112856509): semaphorin 6 [K06842]
- SEMA6A (112860377): semaphorin 6 [K06842]
- SEMA6C (112865294): semaphorin 6 [K06842]
- NTN4 (112863503): netrin 4 [K06845]
- SLIT3 (112860246): slit homolog 3 protein isoform X1 [K06850]
- 112848412: tyrosine-protein phosphatase non-receptor type 11-like [K07293; EC 3.1.3.48]
- PTPN11 (112870329): tyrosine-protein phosphatase non-receptor type 11 [K07293; EC 3.1.3.48]
- NCK1 (112850177): NCK adaptor protein 1 [K07365]
- ABLIM1 (112854446): actin-binding LIM protein [K07520]
- ABLIM2 (112858252): actin-binding LIM protein [K07520]
- ABLIM3 (112860484): actin-binding LIM protein [K07520]
- UNC5B (112854385): netrin receptor unc-5 [K07521]
- UNC5C (112858113): netrin receptor unc-5 [K07521]
- UNC5D (112858917): netrin receptor unc-5 [K07521]
- UNC5A (112860532): netrin receptor unc-5 [K07521]
- NTNG1 (112870251): netrin-G1 [K07522]
- LRRC4C (112865535): netrin-G1 ligand [K07523]
- RGS3 (112869876): regulator of G-protein signalling 3 [K07524]
- NGEF (112872075): neuronal guanine nucleotide exchange factor [K07525]
- SRGAP3 (112857541): SLIT-ROBO Rho GTPase activating protein [K07526]
- SRGAP2 (112857819): SLIT-ROBO Rho GTPase activating protein [K07526]
- SRGAP1 (112863555): SLIT-ROBO Rho GTPase activating protein [K07526]
- FES (112855180): LOW QUALITY PROTEIN: tyrosine-protein kinase Fes/Fps [K07527; EC 2.7.10.2]
- DPYSL2 (112870063): dihydropyrimidinase-related protein 2 [K07528]
- RHOD (112851960): Ras homolog gene family, member D [K07530]
- RND1 (112867613): Rho family GTPase 1 [K07531]
- ARHGEF12 (112865830): rho guanine nucleotide exchange factor 12 [K07532]
- KRAS (112868012): GTPase KRas isoform X1 [K07827]
- NRAS (112848478): GTPase NRas [K07828]
- RAC2 (112863355): ras-related C3 botulinum toxin substrate 2 [K07860]
- CXCL12 (112854348): stromal cell-derived factor 1 [K10031]
- MYL5 (112858209): myosin light chain 5 [K12753]
- MYL9 (112868836): myosin regulatory light polypeptide 9 isoform X1 [K12755]
- 112868098: myosin regulatory light polypeptide 9 [K12757]
- 112868099: myosin regulatory light chain 12B-like [K12757]
- BMPR1B (112858091): bone morphogenetic protein receptor type-1B [K13578; EC 2.7.11.30]
- LRRC4 (112866308): netrin-G2 ligand [K16351]
- BMP7 (112869088): bone morphogenetic protein 7 [K16621]
- NFATC2 (112869109): nuclear factor of activated T-cells, cytoplasmic 2 [K17332]
- NFATC3 (112857223): nuclear factor of activated T-cells, cytoplasmic 3 isoform X1 [K17333]
- NFATC4 (112855706): nuclear factor of activated T-cells, cytoplasmic 4 [K17334]
- ROCK2 (112864195): rho-associated protein kinase 2 [K17388; EC 2.7.11.39]
- PRKCZ (112861986): protein kinase C zeta type [K18952; EC 2.7.11.13]
- GDF7 (112864080): growth/differentiation factor 7 [K20013]
- BOC (112849865): brother of CDO [K20020]
